L-valine biosynthesis in Blautia faecicola

Class: Amino-acid biosynthesis. Proteins placed by automatic annotation (unreviewed entries).

Sub-pathway: L-valine from pyruvate
Step 1 of 4: acetolactate synthase (EC 2.2.1.6). Genes: ilvB (ETP43_06640, A0A4Q1RH42), ilvN (ETP43_07390, A0A4Q1RHH0)
  2 pyruvate + H(+) = (2S)-2-acetolactate + CO2 [RHEA:25249]
Step 2 of 4: ketol-acid reductoisomerase (NADP(+)) (EC 1.1.1.86); ketol-acid reductoisomerase [NAD(P)(+)] (EC 1.1.1.383). Genes: ilvC (ETP43_07395, A0A4Q1RHG0)
  (2R)-2,3-dihydroxy-3-methylbutanoate + NADP(+) = (2S)-2-acetolactate + NADPH + H(+) [RHEA:22068]
  (2R,3R)-2,3-dihydroxy-3-methylpentanoate + NADP(+) = (S)-2-ethyl-2-hydroxy-3-oxobutanoate + NADPH + H(+) [RHEA:13493]
Step 3 of 4: dihydroxy-acid dehydratase (EC 4.2.1.9). Genes: ilvD (ETP43_06635, A0A4Q1RLF8)
  (2R,3R)-2,3-dihydroxy-3-methylpentanoate = (S)-3-methyl-2-oxopentanoate + H2O [RHEA:27694]
  (2R)-2,3-dihydroxy-3-methylbutanoate = 3-methyl-2-oxobutanoate + H2O [RHEA:24809]
Step 4 of 4: branched-chain-amino-acid transaminase (EC 2.6.1.42). Genes: ETP43_05805 (A0A4Q1RGK8)
  L-leucine + 2-oxoglutarate = 4-methyl-2-oxopentanoate + L-glutamate [RHEA:18321]
  L-valine + 2-oxoglutarate = 3-methyl-2-oxobutanoate + L-glutamate [RHEA:24813]
  L-isoleucine + 2-oxoglutarate = (S)-3-methyl-2-oxopentanoate + L-glutamate [RHEA:24801]
